Fatty acid beta-oxidation in Acidiphilium cryptum JF-5

Class: Lipid metabolism. Proteins placed by automatic annotation (unreviewed entries).

Member: long-chain-acyl-CoA dehydrogenase (EC 1.3.8.8); medium-chain acyl-CoA dehydrogenase (EC 1.3.8.7). Genes: Acry_1260 (A5FXY9)
  a long-chain 2,3-saturated fatty acyl-CoA + oxidized [electron-transfer flavoprotein] + H(+) = a long-chain (2E)-enoyl-CoA + reduced [electron-transfer flavoprotein] [RHEA:17721]
  a medium-chain 2,3-saturated fatty acyl-CoA + oxidized [electron-transfer flavoprotein] + H(+) = a medium-chain (2E)-enoyl-CoA + reduced [electron-transfer flavoprotein] [RHEA:14477]
Member: 3-hydroxyacyl-CoA dehydrogenase (EC 1.1.1.35). Genes: Acry_0006 (A5FUF3), Acry_0255 (A5FV51)
  a (3S)-3-hydroxyacyl-CoA + NAD(+) = a 3-oxoacyl-CoA + NADH + H(+) [RHEA:22432]
